Organism: Parvularcula bermudensis HTCC2503. Proteins placed by automatic annotation (unreviewed entries).

Sub-pathway: 5-aminolevulinate from glycine
Step 1 of 1: 5-aminolevulinate synthase (EC 2.3.1.37). Genes: PB2503_05032 (E0TFR6)
  succinyl-CoA + glycine + H(+) = 5-aminolevulinate + CO2 + CoA [RHEA:12921]

Sub-pathway: coproporphyrinogen-III from 5-aminolevulinate
Step 1 of 4: porphobilinogen synthase (EC 4.2.1.24). Genes: PB2503_01122 (E0TBA0)
  2 5-aminolevulinate = porphobilinogen + 2 H2O + H(+) [RHEA:24064]
Step 2 of 4: hydroxymethylbilane synthase (EC 2.5.1.61). Genes: hemC (PB2503_03012, E0TD20)
  4 porphobilinogen + H2O = hydroxymethylbilane + 4 NH4(+) [RHEA:13185]
Step 4 of 4: uroporphyrinogen decarboxylase (EC 4.1.1.37). Genes: hemE (PB2503_04392, E0TES0)
  uroporphyrinogen III + 4 H(+) = coproporphyrinogen III + 4 CO2 [RHEA:19865]

Sub-pathway: protoporphyrin-IX from protoporphyrinogen-IX
Step 1 of 1. Genes: PB2503_04397 (E0TES1)
  protoporphyrinogen IX + 3 A = protoporphyrin IX + 3 AH2 [RHEA:62000]

Pathway: protoporphyrin-IX biosynthesis (porphyrin-containing compound metabolism) in Parvularcula bermudensis HTCC2503.
